CDK6: predicted functional interactions
Reactome functional interaction network. Organism: Homo sapiens.

CDK6 has a predicted functional interaction (classifier score) with AKT1 (0.92), BECN1 (0.89), BUB1 (0.89), CCNI (0.91), CCNT1 (0.92), CCNT2 (0.92), CDC6 (0.89), CDK1 (0.95), CDK3 (0.96), CDK5 (0.95), CDKL3 (0.92), CHEK1 (0.88), DAB1 (0.91), DMBT1 (0.91), FZR1 (0.89), GLIS2 (0.89), HSF1 (0.89), HSP90AB1 (0.89), KAT2A (0.89), KLF10 (0.89), LATS2 (0.92), MAP2K5 (0.92), MAPK14 (0.95), MEF2D (0.89), PAK4 (0.92), PCNA (0.89), PKN1 (0.88), PPM1M (0.92), SIRT1 (0.89), UBE2I (0.89), USP17L2 (0.89), USP51 (0.89), ZFP36 (0.89).